Organism: Physcomitrium patens
Source: MapMan bin assignment (MapMan store resource 542)

Genes assigned to this bin (2):
- pp3c12_9500v3.1
- pp3c4_15010v3.1

MapMan bin: Photosynthesis > photorespiration > glycine decarboxylase complex > aminomethyltransferase component T-protein
Identifier: 1.3.4.2
Parent bin: Photosynthesis > photorespiration > glycine decarboxylase complex
